A KEGG organism pathway
Organism: Micropterus salmoides (largemouth bass) (Eukaryotes > Animals > Fishes > other Teleostei)
Genes are placed on KEGG's reference pathway by orthology. The organism may not use every step.

## Reaction sequence 1 (genes listed for only part of it)
(1) Heparan sulfate <=> (GlcA)2 (GlcN)1 (GlcNAc)1 (LIdoA)1 (S)4. Heparan sulfate + H2O <=> Heparan sulfate + G13034 (R07811, EC 3.2.1.166, 3.2.1.-). Catalysed by heparanase: hpse (119914560); heparanase 2: hpse2 (119917592).
(2) (GlcA)2 (GlcN)1 (GlcNAc)1 (LIdoA)1 (S)4 => (GlcA)2 (GlcN)1 (GlcNAc)1 (LIdoA)1 (S)3. G13034 + H2O <=> G13035 + Sulfate (R07812, EC 3.1.6.13). Catalysed by iduronate 2-sulfatase: ids (119888202).
(3) (GlcA)2 (GlcN)1 (GlcNAc)1 (LIdoA)1 (S)3 => (GlcA)2 (GlcN)1 (GlcNAc)1 (S)3. G13035 + H2O <=> G13036 + L-Iduronic acid (R07813, EC 3.2.1.76). Catalysed by L-iduronidase: idua (119891721).
(4) (GlcA)2 (GlcN)1 (GlcNAc)1 (S)3 => (GlcA)2 (GlcN)1 (GlcNAc)1 (S)2. G13036 + H2O <=> G13037 + Sulfate (R07814, EC 3.10.1.1). Catalysed by N-sulfoglucosamine sulfohydrolase: 119899535, 119917805.
(5) (GlcA)2 (GlcN)1 (GlcNAc)1 (S)2 => (GlcA)2 (GlcNAc)2 (S)2. Acetyl-CoA + G13037 <=> CoA + G13038 (R07815, EC 2.3.1.78). Catalysed by heparan-alpha-glucosaminide N-acetyltransferase: hgsnat (119899121), si:dkey-192p21.6 (119917614).
(6) (GlcA)2 (GlcNAc)2 (S)2 => (GlcA)2 (GlcNAc)1 (S)2. G13038 + H2O <=> G13039 + N-Acetyl-D-glucosamine (R07816, EC 3.2.1.50). Catalysed by alpha-N-acetylglucosaminidase: naglu (119916363).
(7) (GlcA)2 (GlcNAc)1 (S)2 => (GlcA)2 (GlcNAc)1 (S)1. Reaction R07817. No gene is listed for this step.
(8) (GlcA)2 (GlcNAc)1 (S)1 => (GlcA)1 (GlcNAc)1 (S)1. G13040 + H2O <=> G09660 + D-Glucuronate (R07818, EC 3.2.1.31). Catalysed by beta-glucuronidase: gusb (119894920).
(9) (GlcA)1 (GlcNAc)1 (S)1 => (GlcA)1 (GlcNAc)1. G09660 + H2O <=> G02632 + Sulfate (R07819, EC 3.1.6.14). Catalysed by N-acetylglucosamine-6-sulfatase: gnsb (119914271), gnsa (119918060).

## Reaction sequence 2 (genes listed for only part of it)
(1) Keratan sulfate => (Gal)2 (GlcNAc)2 (S)3. Reaction R07805. No gene is listed for this step.
(2) (Gal)2 (GlcNAc)2 (S)3 => (Gal)2 (GlcNAc)2 (S)2. G01945 + H2O <=> G01977 + Sulfate (R07806, EC 3.1.6.4). Catalysed by N-acetylgalactosamine-6-sulfatase: galns (119889945).
(3) (Gal)2 (GlcNAc)2 (S)2 => (Gal)1 (GlcNAc)2 (S)2. G01977 + H2O <=> G13073 + D-Galactose (R07807, EC 3.2.1.23). Catalysed by beta-galactosidase: glb1 (119898957).
(4) (Gal)1 (GlcNAc)2 (S)2 => (Gal)1 (GlcNAc)2 (S)1. G13073 + H2O <=> G13074 + Sulfate (R07808, EC 3.1.6.14). Catalysed by N-acetylglucosamine-6-sulfatase: gnsb, gnsa.
(5) (Gal)1 (GlcNAc)2 (S)1 => (Gal)1 (GlcNAc)1 (S)1. G13074 + H2O <=> G01391 + N-Acetyl-D-glucosamine (R07809, EC 3.2.1.52). Catalysed by hexosaminidase: hexa (119893187), hexb (119914435).
Alternative to steps 4-5: (Gal)1 (GlcNAc)2 (S)2 => (Gal)1 (GlcNAc)1 (S)1. G13073 + H2O <=> G01391 + N-Acetyl-D-glucosamine 6-sulfate (R07810, EC 3.2.1.52). Catalysed by hexosaminidase: hexa, hexb.

## Reaction sequence 3 (genes listed for only part of it)
(1) Dermatan sulfate => (GalNAc)2 (GlcA)1 (LIdoA)1 (S)3. Reaction R07820. No gene is listed for this step.
(2) (GalNAc)2 (GlcA)1 (LIdoA)1 (S)3 => (GalNAc)2 (GlcA)1 (LIdoA)1 (S)2. G13041 + H2O <=> G13042 + Sulfate (R07821, EC 3.1.6.13). Catalysed by iduronate 2-sulfatase: ids.
(3) (GalNAc)2 (GlcA)1 (LIdoA)1 (S)2 => (GalNAc)2 (GlcA)1 (S)2. G13042 + H2O <=> G12336 + L-Iduronic acid (R07822, EC 3.2.1.76). Catalysed by L-iduronidase: idua.
(4) (GalNAc)2 (GlcA)1 (S)2 => (GalNAc)2 (GlcA)1 (S)1. G12336 + H2O <=> G13043 + Sulfate (R07823, EC 3.1.6.12). Catalysed by arylsulfatase B: arsb (119914678).
(5) (GalNAc)2 (GlcA)1 (S)1 => DWA-2. G13043 + H2O <=> DWA-2 + N-Acetylgalactosamine (R07824, EC 3.2.1.35). Catalysed by hyaluronoglucosaminidase: hyal2b (119886008), hyal2a (119886251), hyal1 (119886252), 119893097, hyal6 (119893176), 119894110, hyal4 (119894190), hyal3 (119905714), si:dkey-72l14.3 (119905727), 119917927.

## Further reactions
(GalNAc)2 (GlcA)1 (S)2 => DWA-2. G12336 + H2O <=> DWA-2 + N-Acetylgalactosamine 4-sulfate (R07825, EC 3.2.1.35). Catalysed by hyaluronoglucosaminidase: hyal2b, hyal2a, hyal1, 119893097, hyal6, 119894110, hyal4, hyal3, si:dkey-72l14.3, 119917927.
Hyaluronic acid => (GlcA)2 (GlcNAc)2. Hyaluronic acid + H2O <=> Hyaluronic acid + G00526 (R10905, EC 3.2.1.35). Catalysed by hyaluronoglucosaminidase: hyal2b, hyal2a, hyal1, 119893097, hyal6, 119894110, hyal4, hyal3, si:dkey-72l14.3, 119917927.
(GlcA)2 (GlcNAc)2 => (GlcA)1 (GlcNAc)2. G00526 + H2O <=> G00711 + D-Glucuronate (R10830, EC 3.2.1.31). Catalysed by beta-glucuronidase: gusb.

Name of this pathway: Glycosaminoglycan degradation - Micropterus salmoides (largemouth bass)
KEGG pathway msam00531
Class: Metabolism > Glycan biosynthesis and metabolism

## Modules complete in this genome
Dermatan sulfate degradation (M00076)
Chondroitin sulfate degradation (M00077)
Heparan sulfate degradation (M00078)
Keratan sulfate degradation (M00079)
